Ribosome 30S subunit in Thermanaerovibrio acidaminovorans DSM 6589

Genome GCF_000024905.1 (Synergistota); 21 of 21 orthologous groups present.

- RpsA, Ribosomal protein S1 (COG0539): TACI_RS05280 (WP_242601068.1, 498 aa)
- RpsB, Ribosomal protein S2 (COG0052): TACI_RS03735 (WP_012869490.1, 281 aa)
- RpsC, Ribosomal protein S3 (COG0092): TACI_RS06075 (WP_012869923.1, 223 aa)
- RpsD, Ribosomal protein S4 or related protein (COG0522): TACI_RS05965 (WP_012869903.1, 208 aa)
- RpsE, Ribosomal protein S5 (COG0098): TACI_RS06020 (WP_164925410.1, 170 aa)
- RpsF, Ribosomal protein S6 (COG0360): TACI_RS03265 (WP_012869402.1, 94 aa)
- RpsG, Ribosomal protein S7 (COG0049): TACI_RS06125 (WP_012869932.1, 156 aa)
- RpsH, Ribosomal protein S8 (COG0096): TACI_RS06035 (WP_164925182.1, 134 aa)
- RpsI, Ribosomal protein S9 (COG0103): TACI_RS07910 (WP_207280533.1, 127 aa)
- RpsJ, Ribosomal protein S10 (COG0051): TACI_RS06110 (WP_012869929.1, 101 aa)
- RpsK, Ribosomal protein S11 (COG0100): TACI_RS05970 (WP_012869904.1, 130 aa)
- RpsL, Ribosomal protein S12 (COG0048): TACI_RS06130 (WP_012869933.1, 123 aa)
- RpsM, Ribosomal protein S13 (COG0099): TACI_RS05975 (WP_012869905.1, 125 aa)
- RpsN, Ribosomal protein S14 (COG0199): TACI_RS06040 (WP_012869916.1, 61 aa)
- RpsO, Ribosomal protein S15P/S13E (COG0184): TACI_RS03600 (WP_012869466.1, 88 aa)
- RpsP, Ribosomal protein S16 (COG0228): TACI_RS07310 (WP_012870158.1, 88 aa)
- RpsQ, Ribosomal protein S17 (COG0186): TACI_RS06060 (WP_012869920.1, 94 aa)
- RpsR, Ribosomal protein S18 (COG0238): TACI_RS03275 (WP_012869404.1, 81 aa)
- RpsS, Ribosomal protein S19 (COG0185): TACI_RS06085 (WP_006583236.1, 93 aa)
- RpsT, Ribosomal protein S20 (COG0268): TACI_RS03515 (WP_012869452.1, 92 aa)
- RpsU, Ribosomal protein S21 (COG0828): TACI_RS03165 (WP_012869382.1, 60 aa)
